Organism: Colletotrichum trifolii. Proteins placed by automatic annotation (unreviewed entries).

Member: tRNA 4-demethylwyosine synthase (AdoMet-dependent) (EC 4.1.3.44). Genes: tyw1 (CTRI78_v004555, A0A4R8RLC9)
  N(1)-methylguanosine(37) in tRNA(Phe) + pyruvate + S-adenosyl-L-methionine = 4-demethylwyosine(37) in tRNA(Phe) + 5'-deoxyadenosine + L-methionine + CO2 + H2O [RHEA:36347]
Member: tRNA(Phe) (4-demethylwyosine(37)-C(7)) aminocarboxypropyltransferase (EC 2.5.1.114). Genes: trm12 (CTRI78_v000628, A0A4R8RSD6)
  4-demethylwyosine(37) in tRNA(Phe) + S-adenosyl-L-methionine = 4-demethyl-7-[(3S)-3-amino-3-carboxypropyl]wyosine(37) in tRNA(Phe) + S-methyl-5'-thioadenosine + H(+) [RHEA:36355]
Member: tRNA(Phe) [7-(3-amino-3-carboxypropyl)wyosine(37)-O]-methyltransferase (EC 2.1.1.290); tRNA(Phe) {7-[3-amino-3-(methoxycarbonyl)propyl]wyosine(37)-N}-methoxycarbonyltransferase (EC 2.3.1.231). Genes: PPM2 (CTRI78_v011776, A0A4R8Q249)
  7-[(3S)-3-amino-3-carboxypropyl]wyosine(37) in tRNA(Phe) + S-adenosyl-L-methionine = 7-[(3S)-(3-amino-3-methoxycarbonyl)propyl]wyosine(37) in tRNA(Phe) + S-adenosyl-L-homocysteine [RHEA:36903]
  7-[(3S)-(3-amino-3-methoxycarbonyl)propyl]wyosine(37) in tRNA(Phe) + S-adenosyl-L-methionine + CO2 = wybutosine(37) in tRNA(Phe) + S-adenosyl-L-homocysteine + 2 H(+) [RHEA:37119]

Pathway: wybutosine-tRNA(Phe) biosynthesis (trna modification) in Colletotrichum trifolii.
